Organism: Nitrosococcus watsonii C-113. Proteins placed by automatic annotation (unreviewed entries).

Sub-pathway: L-tryptophan from chorismate
Step 1 of 5: anthranilate synthase (EC 4.1.3.27). Genes: trpE (Nwat_0640, D8KB62)
  chorismate + L-glutamine = anthranilate + pyruvate + L-glutamate + H(+) [RHEA:21732]
Step 2 of 5: anthranilate phosphoribosyltransferase (EC 2.4.2.18). Genes: trpD (Nwat_0638, D8KB60)
  N-(5-phospho-beta-D-ribosyl)anthranilate + diphosphate = 5-phospho-alpha-D-ribose 1-diphosphate + anthranilate [RHEA:11768]
Step 3 of 5: phosphoribosylanthranilate isomerase (EC 5.3.1.24). Genes: trpF (Nwat_2012, D8K7G9)
  N-(5-phospho-beta-D-ribosyl)anthranilate = 1-(2-carboxyphenylamino)-1-deoxy-D-ribulose 5-phosphate [RHEA:21540]
Step 4 of 5: indole-3-glycerol-phosphate synthase (EC 4.1.1.48). Genes: trpC (Nwat_0637, D8KB59)
  1-(2-carboxyphenylamino)-1-deoxy-D-ribulose 5-phosphate + H(+) = (1S,2R)-1-C-(indol-3-yl)glycerol 3-phosphate + CO2 + H2O [RHEA:23476]
Step 5 of 5: tryptophan synthase (EC 4.2.1.20). Genes: trpA (Nwat_2010, D8K7G7), trpB (Nwat_2011, D8K7G8)
  (1S,2R)-1-C-(indol-3-yl)glycerol 3-phosphate + L-serine = D-glyceraldehyde 3-phosphate + L-tryptophan + H2O [RHEA:10532]

Pathway: L-tryptophan biosynthesis (amino-acid biosynthesis) in Nitrosococcus watsonii C-113.
